# mRNA surveillance pathway - Macrobrachium rosenbergii (giant freshwater prawn)
KEGG pathway mrj03015
Organism: Macrobrachium rosenbergii (giant freshwater prawn) (Eukaryotes > Animals > other Arthropods > Crustaceans)
Derived from the reference map by orthology, which does not show that the pathway is active here.
Only part of this genome's gene assignments is listed here.
Class: Genetic Information Processing > Translation

Interactions and regulation (reference wiring, genes placed by orthology):
* Cbp80 binds Upf1.
* Cpsf5 binds Cpsf6.
* The complex of 136834443 [FIP1L1] + Cpsf73 + CPSF2 + CPSF1 + Clp binds the complex of Wdr33 + Wdr82 + 136838693 [PPP1C]/136840020 [PPP1C]/136856281 [PPP1C] + Ssu72.
* Sym binds the complex of CstF50 + CstF64 + su(f).
* msi/Rbp6/136851321 [MSI] binds pAbp.
* eRF1 binds the complex of Upf1 + Upf2 + 136853660 [UPF3].
* The complex of Upf1 + Upf2 + 136853660 [UPF3] binds eRF3.
* eRF3 binds pAbp.
* nonC binds mts group (mts, tws, wdb, 136854536 [PPP2C], Pp2A-29B, 136828738 [PPP2R3], 136840654 [PPP2R5]) and 136847388 [SMG7].
* nonC activates Upf1 by phosphorylation and binding.
* 136847388 [SMG7] binds Upf1.
* HBS1 binds pelo.

Genes:
* Rnmt (136840683): (RefSeq) mRNA cap guanine-N7 methyltransferase isoform X1 [K00565; EC 2.1.1.56]
* eRF1 (136844009): peptide chain release factor subunit 1 [K03265]
* eRF3 (136851909): peptide chain release factor subunit 3 [K03267]
* Pp2A-29B (136831360): serine/threonine-protein phosphatase 2A regulatory subunit A [K03456]
* tws (136829556): serine/threonine-protein phosphatase 2A regulatory subunit B [K04354]
* mts (136847076): (RefSeq) serine\/threonine-protein phosphatase 2A catalytic subunit beta isoform [K04382; EC 3.1.3.16]
* 136854536: serine\/threonine-protein phosphatase 2A catalytic subunit beta isoform-like [K04382; EC 3.1.3.16]
* Sym (136832644): symplekin [K06100]
* 136838693: serine\/threonine-protein phosphatase PP1-gamma catalytic subunit B-like [K06269; EC 3.1.3.16]
* 136840020: serine\/threonine-protein phosphatase PP1-beta catalytic subunit [K06269; EC 3.1.3.16]
* 136856281: serine\/threonine-protein phosphatase PP1-gamma catalytic subunit B [K06269; EC 3.1.3.16]
* pelo (136856672): protein pelota [K06965]
* nonC (136825746): (RefSeq) serine\/threonine-protein kinase SMG1 [K08873; EC 2.7.11.1]
* 136828738: serine/threonine-protein phosphatase 2A regulatory subunit B'' [K11583]
* 136840654: serine/threonine-protein phosphatase 2A regulatory subunit B' [K11584]
* wdb (136842897): serine/threonine-protein phosphatase 2A regulatory subunit B' [K11584]
* 136838292: spliceosome RNA helicase DDX39B [K12812; EC 5.6.2.7]
* 136853077: spliceosome RNA helicase DDX39B [K12812; EC 5.6.2.7]
* tsu (136855484): RNA-binding protein 8A [K12876]
* mago (136826708): protein mago nashi [K12877]
* Cbp80 (136853970): nuclear cap-binding protein subunit 1 [K12882]
* 136826812: eukaryotic initiation factor 4A-III [K13025; EC 5.6.2.7]
* pAbp (136836566): polyadenylate-binding protein [K13126]
* mRNA-cap (136830317): (RefSeq) mRNA-capping enzyme [K13917; EC 2.7.7.50, 3.6.1.74]
* Nxt1 (136853507): NTF2-related export protein 1/2 [K14285]
* Pym (136846615): partner of Y14 and mago [K14294]
* 136854091: protein CASC3 [K14323]
* Bin1 (136842713): histone deacetylase complex subunit SAP18 [K14324]
* 136845783: RNA-binding protein with serine-rich domain 1 [K14325]
* Upf1 (136843679): (RefSeq) regulator of nonsense transcripts 1 isoform X1 [K14326; EC 5.6.2.5, 5.6.2.3]
* Upf2 (136828167): regulator of nonsense transcripts 2 [K14327]
* 136853660: regulator of nonsense transcripts 3 [K14328]
* 136850309: LOW QUALITY PROTEIN: poly(A) polymerase gamma-like [K14376; EC 2.7.7.19]
* Cpsf5 (136854155): cleavage and polyadenylation specificity factor subunit 5 [K14397]
* Cpsf6 (136830672): cleavage and polyadenylation specificity factor subunit 6/7 [K14398]
* cbc (136832140): (RefSeq) protein CLP1 homolog [K14399; EC 2.7.1.78]
* CPSF1 (136832698): cleavage and polyadenylation specificity factor subunit 1 [K14401]
* CPSF2 (136833755): cleavage and polyadenylation specificity factor subunit 2 [K14402]
* Cpsf73 (136838418): cleavage and polyadenylation specificity factor subunit 3 [K14403; EC 3.1.27.-]
* Clp (136845981): cleavage and polyadenylation specificity factor subunit 4 [K14404]
* 136834443: pre-mRNA 3'-end-processing factor FIP1 [K14405]
* CstF50 (136848602): cleavage stimulation factor subunit 1 [K14406]
* CstF64 (136854107): cleavage stimulation factor subunit 2 [K14407]
* su(f) (136833648): cleavage stimulation factor subunit 3 [K14408]
* 136847388: protein SMG7 [K14409]
* msi (136843330): RNA-binding protein Musashi [K14411]
* Rbp6 (136847088): RNA-binding protein Musashi [K14411]
* 136851321: RNA-binding protein Musashi [K14411]
* HBS1 (136842298): elongation factor 1 alpha-like protein [K14416]
* Wdr82 (136838749): COMPASS component SWD2 [K14962]
* Wdr33 (136832020): polyadenylation factor subunit 2 [K15542]
* Ssu72 (136847069): (RefSeq) RNA polymerase II subunit A C-terminal domain phosphatase SSU72 [K15544; EC 3.1.3.16]
* Dbp80 (136838131): (RefSeq) DEAD-box helicase Dbp80 [K18655; EC 5.6.2.7]
* 136852605: TAR DNA-binding protein 43 [K23600]
